Organism: Zea mays. Proteins placed by automatic annotation (unreviewed entries).

Sub-pathway: pyruvate from L-alanine
Step 1 of 1: glycine transaminase (EC 2.6.1.4); alanine--glyoxylate transaminase (EC 2.6.1.44). Genes: C4J2Z0
  glycine + 2-oxoglutarate = glyoxylate + L-glutamate [RHEA:14089]
  glyoxylate + L-alanine = glycine + pyruvate [RHEA:24248]
Step 1 of 1: alanine transaminase (EC 2.6.1.2). Genes: B6TBZ8, alt (O82443), LOC100282849 (A0A1D6GRB4), LOC100384793 (A0A1D6IJP9), LOC100193705 (A0A1D6KCZ2)
  L-alanine + 2-oxoglutarate = pyruvate + L-glutamate [RHEA:19453]
Step 1 of 1: alanine--glyoxylate transaminase (EC 2.6.1.44); glycine transaminase (EC 2.6.1.4). Genes: B6TXZ8, LOC100501386 (A0A1D6FA18)
  glyoxylate + L-alanine = glycine + pyruvate [RHEA:24248]
  glycine + 2-oxoglutarate = glyoxylate + L-glutamate [RHEA:14089]

Not placed at a step:
Member: protein-serine/threonine phosphatase (EC 3.1.3.16). Genes: Zm00001eb085390 (A0A804MHB6)
  O-phospho-L-threonyl-[protein] + H2O = L-threonyl-[protein] + phosphate [RHEA:47004]
  O-phospho-L-seryl-[protein] + H2O = L-seryl-[protein] + phosphate [RHEA:20629]
Other members. Genes: B4FJ86, B6SMP5, C0PEW8, C9009 (Q5GAQ3), Zm00001eb298440 (A0A096RYW9), LOC100279149 (A0A1D6F1Q8), LOC100216685 (A0A1D6GRA5), LOC100280822 (A0A1D6I4U9), Zm00001eb333090 (A0A804QJ37)

Pathway: L-alanine degradation via transaminase pathway (amino-acid degradation) in Zea mays.
